D-Glutamine and D-glutamate metabolism in unclassified Lachnospiraceae (metagenomic species pangenome msp_0397)
Subsystem of Gut microbiome atlas model msp_0397, a genome-scale metabolic model of unclassified Lachnospiraceae (metagenomic species pangenome msp_0397). It holds 3 reactions.
The model file names no subsystems; reactions are grouped by the subsystem or pathway that their identifiers have in BiGG, VMH, KEGG or MetaCyc, so a group may be only a fragment of its pathway.

1. L-Glutamate racemase (rxn00193), EC 5.1.1.3
   L-Glutamate ⇌ D-Glutamate  (cytosol)

2. UDP-N-acetylmuramoyl-L-alanine:D-glutamate ligase(ADP-forming) (rxn02008), EC 6.3.2.9
   ATP + D-Glutamate + UDP-N-acetylmuramoyl-L-alanine → ADP + Phosphate + H+ + UDP-N-acetylmuramoyl-L-alanyl-D-glutamate  (cytosol)

3. UDP-N-acetylmuramate:L-alanine ligase (ADP-forming) (rxn02286), EC 6.3.2.8
   ATP + L-Alanine + UDP-MurNAc → ADP + Phosphate + H+ + UDP-N-acetylmuramoyl-L-alanine  (cytosol)